UDP-alpha-D-glucuronate biosynthesis in Suricata suricatta

Class: Nucleotide-sugar biosynthesis. Proteins placed by automatic annotation (unreviewed entries).

Sub-pathway: UDP-alpha-D-glucuronate from UDP-alpha-D-glucose
Step 1 of 1: UDP-glucose 6-dehydrogenase (EC 1.1.1.22). Genes: UGDH (A0A673SM02)
  UDP-alpha-D-glucose + 2 NAD(+) + H2O = UDP-alpha-D-glucuronate + 2 NADH + 3 H(+) [RHEA:23596]
